Organism: Eragrostis curvula
Source: MapMan bin assignment (PLAZA 5.0)

Polymerase activities (29):
EJB05_03013 EJB05_03771 EJB05_03778 EJB05_03787 EJB05_16847 EJB05_17283 EJB05_18061 EJB05_18426 EJB05_18816 EJB05_19380 EJB05_22078 EJB05_23203 EJB05_23487 EJB05_28148 EJB05_29980 EJB05_34691 EJB05_36295 EJB05_38772 EJB05_38773 EJB05_39438 EJB05_41769 EJB05_44485 EJB05_46348 EJB05_49603 EJB05_49604
EJB05_51521 EJB05_51566 EJB05_53575 EJB05_57548

Transcriptional regulation (86):
EJB05_03456, EJB05_03697, EJB05_04157, EJB05_04170, EJB05_07206, EJB05_09368, EJB05_11554, EJB05_11580, EJB05_11584, EJB05_11585, EJB05_11791, EJB05_11796, EJB05_12524, EJB05_14492, EJB05_14518, EJB05_18410, EJB05_18411, EJB05_19946, EJB05_20046, EJB05_20051, EJB05_20055, EJB05_20063, EJB05_20407, EJB05_20949, EJB05_21116,
EJB05_28086, EJB05_28095, EJB05_30294, EJB05_35453, EJB05_35460, EJB05_35461, EJB05_35509, EJB05_35511, EJB05_35517, EJB05_35518, EJB05_35519, EJB05_36296, EJB05_43780, EJB05_44013, EJB05_44924, EJB05_44925, EJB05_44926, EJB05_44927, EJB05_44928, EJB05_44929, EJB05_45578, EJB05_45579, EJB05_45584, EJB05_45585, EJB05_45588,
EJB05_45589, EJB05_45590, EJB05_45591, EJB05_45593, EJB05_45594, EJB05_45613, EJB05_45614, EJB05_45615, EJB05_45616, EJB05_45617, EJB05_45619, EJB05_45620, EJB05_45621, EJB05_48300, EJB05_48963, EJB05_49555, EJB05_49617, EJB05_49618, EJB05_49619, EJB05_49623, EJB05_50175, EJB05_50953, EJB05_52572, EJB05_53530, EJB05_54077,
EJB05_54381, EJB05_54382, EJB05_54383, EJB05_54384, EJB05_54387, EJB05_54388, EJB05_55504, EJB05_55862, EJB05_57546, EJB05_57562, EJB05_58106

MapMan bin: RNA biosynthesis > organelle machinery
Identifier: 15.6
Parent bin: RNA biosynthesis
Child terms with annotated genes: RNA biosynthesis > organelle machinery > RNA polymerase activities (29); RNA biosynthesis > organelle machinery > transcriptional regulation (86)
